Protein homeostasis > protein quality control > Hsp90 chaperone system
Oryza sativa ssp. indica, MapMan bin assignment (PLAZA 5.0)

Identifier: 19.1.6
Parent bin: Protein homeostasis > protein quality control
Child terms with annotated genes: Protein homeostasis > protein quality control > Hsp90 chaperone system > chaperone (Hsp90) (9); Protein homeostasis > protein quality control > Hsp90 chaperone system > Hsp90-co-chaperone (P23) (3); Protein homeostasis > protein quality control > Hsp90 chaperone system > Hsp90-co-chaperone (SGT1) (1)

Protein homeostasis > protein quality control > Hsp90 chaperone system > chaperone (Hsp90) (9):
- OsR498G0407437300.01
- OsR498G0613307600.01
- OsR498G0816352200.01
- OsR498G0816402000.01
- OsR498G0917672200.01
- OsR498G0917700400.01
- OsR498G0917701400.01
- OsR498G0917857700.01
- OsR498G1221710800.01

Protein homeostasis > protein quality control > Hsp90 chaperone system > Hsp90-co-chaperone (P23) (3):
OsR498G0306696900.01, OsR498G0306053600.01, OsR498G0815886000.01

Protein homeostasis > protein quality control > Hsp90 chaperone system > Hsp90-co-chaperone (SGT1) (1):
OsR498G0101574500.01
